MapMan bin: Protein homeostasis > ubiquitin-proteasome system > membrane-associated protein degradation > ER-associated protein degradation (ERAD) > delivery to proteasome > ubiquitin shuttling factor (DDI1)
Species: Malus domestica
Database: MapMan bin assignment (PLAZA 5.0)
Identifier: 19.2.4.2.4.2
Parent bin: Protein homeostasis > ubiquitin-proteasome system > membrane-associated protein degradation > ER-associated protein degradation (ERAD) > delivery to proteasome

Genes assigned to this bin (5):
MD03G1039600, MD05G1213200, MD05G1213500, MD11G1040100, MD12G1084200
